5,6,7,8-tetrahydromethanopterin biosynthesis in Methanopyrus kandleri AV19

Class: Cofactor biosynthesis. Proteins placed by automatic annotation (unreviewed entries).

Member: 2-amino-4-hydroxy-6-hydroxymethyldihydropteridine diphosphokinase (EC 2.7.6.3). Genes: mptE (MK1076, Q8TWF9)
  6-hydroxymethyl-7,8-dihydropterin + ATP = (7,8-dihydropterin-6-yl)methyl diphosphate + AMP + H(+) [RHEA:11412]
Member: beta-ribofuranosylphenol 5'-phosphate synthase (EC 2.4.2.54). Genes: MK0558 (Q8TXV1)
  5-phospho-alpha-D-ribose 1-diphosphate + 4-hydroxybenzoate + H(+) = 4-(beta-D-ribofuranosyl)phenol 5'-phosphate + CO2 + diphosphate [RHEA:48556]
